Propanoate metabolism - Glycine max (soybean)
KEGG pathway gmx00640
Organism: Glycine max (soybean) (Eukaryotes > Plants > Eudicots > Pea family)
The steps and any description are KEGG's general ones. This genome's genes are matched to them by orthology.
Class: Metabolism > Carbohydrate metabolism

[Malonate semialdehyde pathway, propanoyl-CoA => acetyl-CoA (module M00013, partly present)]
Step 1: Propanoyl-CoA <=> Propenoyl-CoA. Propanoyl-CoA + Oxygen <=> Propenoyl-CoA + Hydrogen peroxide (R12356, EC 1.3.3.6). Catalysed by acyl-CoA oxidase: 100125585, 100777033, 100780811, 100784451, 100790627, 100799226, 100802115, 100810829, ACX1;1 (547625), ACX1;2 (547626).
Step 2: Propenoyl-CoA <=> 3-Hydroxypropionyl-CoA. 3-Hydroxypropionyl-CoA <=> Propenoyl-CoA + H2O (R03045, EC 4.2.1.17). Catalysed by enoyl-CoA hydratase: 100170725.
Step 3: 3-Hydroxypropionyl-CoA => 3-Hydroxypropanoate. 3-Hydroxypropanoate + CoA <=> 3-Hydroxypropionyl-CoA + H2O (R03158, EC 3.1.2.4). Catalysed by 3-hydroxyisobutyryl-CoA hydrolase: 100170729, 100790810, 100801676, 100808892, 100811222, 100811550, 100813160, 100815230, 100818188.
Step 4: 3-Hydroxypropanoate <=> 3-Oxopropanoate. 3-Hydroxypropanoate + NAD+ <=> 3-Oxopropanoate + NADH + H+ (R01608, EC 1.1.1.59). Catalysed by 3-hydroxyisobutyrate/3-hydroxypropionate dehydrogenase: 100798272, 100814043.
Step 5: 3-Oxopropanoate => Acetyl-CoA. 3-Oxopropanoate + CoA + NAD+ <=> Acetyl-CoA + CO2 + NADH + H+ (R00705, EC 1.2.1.18, 1.2.1.27). Catalysed by malonate-semialdehyde dehydrogenase (acetylating) / methylmalonate-semialdehyde dehydrogenase: ALDH6B3 (100783569), ALDH6B1 (100791508), 100796803, ALDH6B2 (100811544). Alternatively: 3-Oxopropanoate + CoA + NADP+ <=> Acetyl-CoA + CO2 + NADPH + H+ (R00706, EC 1.2.1.18). Catalysed by malonate-semialdehyde dehydrogenase (acetylating) / methylmalonate-semialdehyde dehydrogenase: ALDH6B3, ALDH6B1, 100796803, ALDH6B2.

[Further reactions]
(2S,3R)-3-Hydroxybutane-1,2,3-tricarboxylate <=> Succinate. (2S,3R)-3-Hydroxybutane-1,2,3-tricarboxylate <=> Pyruvate + Succinate (R00409, EC 4.1.3.30). Catalysed by isocitrate/methylisocitrate lyase: ICL (100782793), ICL1 (100789036).
Propanoyl-CoA <=> Propionyladenylate. Propionyladenylate + CoA <=> AMP + Propanoyl-CoA (R00926, EC 6.2.1.1). Catalysed by acetyl-CoA synthetase: 100789257, 100808939.
Propionyladenylate <=> Propanoate. ATP + Propanoate <=> Diphosphate + Propionyladenylate (R01354, EC 6.2.1.1). Catalysed by acetyl-CoA synthetase: 100789257, 100808939.
Thiamin diphosphate + 2-Oxobutanoate => 2-(alpha-Hydroxypropyl)thiamine diphosphate. 2-Oxobutanoate + Thiamin diphosphate <=> 2-(alpha-Hydroxypropyl)thiamine diphosphate + CO2 (R10996, EC 1.2.4.4). Catalysed by 2-oxoisovalerate dehydrogenase E1 component subunit alpha: 100779198, 100789693, 100796766; 2-oxoisovalerate dehydrogenase E1 component subunit beta: 100780597, 100802853.
2-(alpha-Hydroxypropyl)thiamine diphosphate + Enzyme N6-(lipoyl)lysine <=> Enzyme N6-(S-propyldihydrolipoyl)lysine + Thiamin diphosphate (R10997, EC 1.2.4.4). Catalysed by 2-oxoisovalerate dehydrogenase E1 component subunit alpha: 100779198, 100789693, 100796766; 2-oxoisovalerate dehydrogenase E1 component subunit beta: 100780597, 100802853.
Enzyme N6-(S-propyldihydrolipoyl)lysine => Enzyme N6-(dihydrolipoyl)lysine + Propanoyl-CoA. Propanoyl-CoA + Enzyme N6-(dihydrolipoyl)lysine <=> CoA + Enzyme N6-(S-propyldihydrolipoyl)lysine (R10998, EC 2.3.1.168). Catalysed by 2-oxoisovalerate dehydrogenase E2 component (dihydrolipoyl transacylase): 100776242, 100778785.
Enzyme N6-(dihydrolipoyl)lysine => Enzyme N6-(lipoyl)lysine. Enzyme N6-(dihydrolipoyl)lysine + NAD+ <=> Enzyme N6-(lipoyl)lysine + NADH + H+ (R07618, EC 1.8.1.4). Catalysed by dihydrolipoyl dehydrogenase: 100776304, 100782004, 100788043, 100803176, 100809578, 547523.
Acetyl-CoA => Malonyl-CoA. ATP + Acetyl-CoA + HCO3- <=> ADP + Orthophosphate + Malonyl-CoA (R00742, EC 6.4.1.2). Catalysed by acetyl-CoA carboxylase, biotin carboxylase subunit: ACCC-2 (547498), ACCC-3 (547995); acetyl-CoA carboxylase carboxyl transferase subunit alpha: ACCA-3 (100037449), ACCA-2 (100037462), ACCA-1 (547859); acetyl-CoA carboxylase carboxyl transferase subunit beta: accD (3989306); acetyl-CoA carboxylase biotin carboxyl carrier protein: 100777962, 100778244, 100807065, ACCB-2 (547599), ACCB-1 (548072); acetyl-CoA carboxylase / biotin carboxylase 1: 100778658.
Malonyl-CoA => Acetyl-CoA. Malonyl-CoA <=> Acetyl-CoA + CO2 (R00233, EC 4.1.1.9). Catalysed by malonyl-CoA decarboxylase: 100802836, 100807487.
(S)-Methylmalonate semialdehyde => Propanoyl-CoA. (S)-Methylmalonate semialdehyde + CoA + NAD+ <=> Propanoyl-CoA + CO2 + NADH + H+ (R00935, EC 1.2.1.27). Catalysed by malonate-semialdehyde dehydrogenase (acetylating) / methylmalonate-semialdehyde dehydrogenase: ALDH6B3, ALDH6B1, 100796803, ALDH6B2.
Succinate <=> Succinyl-CoA. GTP + Succinate + CoA <=> GDP + Orthophosphate + Succinyl-CoA (R00432, EC 6.2.1.4). Catalysed by succinyl-CoA synthetase alpha subunit: 100782001, 100815484; succinyl-CoA synthetase beta subunit: 100527938, 100790952.
2-Hydroxybutanoic acid <=> 2-Oxobutanoate. 2-Hydroxybutanoic acid + NAD+ <=> 2-Oxobutanoate + NADH + H+ (R01000, EC 1.1.1.27). Catalysed by L-lactate dehydrogenase: 100803035, 100814897, 100818856.

[Compounds on the reference map, across all species]
Acetyl-CoA; Oxaloacetate; Succinate; Thiamin diphosphate; Malonyl-CoA; Succinyl-CoA; beta-Alanine; Propanoyl-CoA; 2-Oxobutanoate; Glycerone phosphate; Propanoate; (S)-Lactate; 3-Oxopropanoate; (S)-Lactaldehyde; Propanal; Acrylic acid; Methylglyoxal; Propane-1,2-diol; (S)-Methylmalonyl-CoA; Propynoate; Lactoyl-CoA; Propenoyl-CoA; 3-Hydroxypropanoate; (R)-Methylmalonyl-CoA; Methylmalonate; 2-Methylcitrate; beta-Alanyl-CoA; Propanoyl phosphate; (Z)-But-2-ene-1,2,3-tricarboxylate; (2S,3R)-3-Hydroxybutane-1,2,3-tricarboxylate; Hydroxyacetone; 3-Hydroxypropionyl-CoA; Propane-1-ol; Propionyladenylate; 2-Hydroxybutanoic acid; 3-Oxopropionyl-CoA; (S)-Methylmalonate semialdehyde; Enzyme N6-(lipoyl)lysine; Enzyme N6-(dihydrolipoyl)lysine; 2-(alpha-Hydroxypropyl)thiamine diphosphate; Enzyme N6-(S-propyldihydrolipoyl)lysine; 2-Methyl-trans-aconitate

[Related pathways]
Glycolysis / Gluconeogenesis; Citrate cycle (TCA cycle); Glycine, serine and threonine metabolism; Cysteine and methionine metabolism; Valine, leucine and isoleucine degradation; beta-Alanine metabolism; Pyruvate metabolism; C5-Branched dibasic acid metabolism; Pantothenate and CoA biosynthesis
